L-tryptophan biosynthesis in Planotetraspora silvatica

Class: Amino-acid biosynthesis. Proteins placed by automatic annotation (unreviewed entries).

Sub-pathway: L-tryptophan from chorismate
Step 1 of 5: anthranilate synthase (EC 4.1.3.27). Genes: Psi02_48780 (A0A8J3XPI2)
  chorismate + L-glutamine = anthranilate + pyruvate + L-glutamate + H(+) [RHEA:21732]
Step 2 of 5: anthranilate phosphoribosyltransferase (EC 2.4.2.18). Genes: trpD1 (Psi02_03300, A0A8J3UIH3), trpD (Psi02_38260, A0A8J3ULV3)
  N-(5-phospho-beta-D-ribosyl)anthranilate + diphosphate = 5-phospho-alpha-D-ribose 1-diphosphate + anthranilate [RHEA:11768]
Step 4 of 5: indole-3-glycerol-phosphate synthase (EC 4.1.1.48). Genes: trpC1 (Psi02_01380, A0A8J3XJS1)
  1-(2-carboxyphenylamino)-1-deoxy-D-ribulose 5-phosphate + H(+) = (1S,2R)-1-C-(indol-3-yl)glycerol 3-phosphate + CO2 + H2O [RHEA:23476]
Step 5 of 5: tryptophan synthase (EC 4.2.1.20). Genes: trpA_1 (Psi02_01360, A0A8J3UF30), trpA_2 (Psi02_73920, A0A8J3URX0), trpB_2 (Psi02_73910, A0A8J3UW77), trpB_1 (Psi02_01370, A0A8J3XPA2)
  (1S,2R)-1-C-(indol-3-yl)glycerol 3-phosphate + L-serine = D-glyceraldehyde 3-phosphate + L-tryptophan + H2O [RHEA:10532]
